Mismatch repair - Psychrobacillus psychrodurans
KEGG pathway ppsn03430
Organism: Psychrobacillus psychrodurans (Prokaryotes > Bacteria > Bacilli > Psychrobacillus)
Derived from the reference map by orthology, which does not show that the pathway is active here.
Class: Genetic Information Processing > Replication and repair

Genes
* mutS (ACQCPR_07340): (GenBank) DNA mismatch repair protein MutS [K03555]
* ACQCPR_11995: endonuclease MutS2 [K07456]
* ACQCPR_16515: endonuclease MutS2 [K07456]
* mutL (ACQCPR_07345): (GenBank) DNA mismatch repair endonuclease MutL [K03572]
* helD (ACQCPR_01270): (GenBank) RNA polymerase recycling motor HelD [K03657; EC 5.6.2.4]
* ACQCPR_13930: HelD family protein [K03657; EC 5.6.2.4]
* pcrA (ACQCPR_16135): (GenBank) DNA helicase PcrA [K03657; EC 5.6.2.4]
* xseA (ACQCPR_10795): (GenBank) exodeoxyribonuclease VII large subunit [K03601; EC 3.1.11.6]
* xseB (ACQCPR_10790): (GenBank) exodeoxyribonuclease VII small subunit [K03602; EC 3.1.11.6]
* recJ (ACQCPR_11545): (GenBank) single-stranded-DNA-specific exonuclease RecJ [K07462; EC 3.1.-.-]
* ACQCPR_03620: single-stranded DNA-binding protein [K03111]
* ssb (ACQCPR_19880): (GenBank) single-stranded DNA-binding protein [K03111]
* dnaE (ACQCPR_12290): (GenBank) DNA polymerase III subunit alpha [K02337; EC 2.7.7.7]
* ACQCPR_06660: PolC-type DNA polymerase III [K03763; EC 2.7.7.7]
* dnaN (ACQCPR_00010): (GenBank) DNA polymerase III subunit beta [K02338; EC 2.7.7.7]
* dnaN (ACQCPR_17690): (GenBank) DNA polymerase III subunit beta [K02338; EC 2.7.7.7]
* dnaX (ACQCPR_00115): (GenBank) DNA polymerase III subunit gamma/tau [K02343; EC 2.7.7.7]
* holA (ACQCPR_11315): (GenBank) DNA polymerase III subunit delta [K02340; EC 2.7.7.7]
* holB (ACQCPR_00175): (GenBank) DNA polymerase III subunit delta' [K02341; EC 2.7.7.7]
* ACQCPR_02630: exonuclease domain-containing protein [K02342; EC 2.7.7.7]
* ACQCPR_13725: exonuclease domain-containing protein [K02342; EC 2.7.7.7]
* ligA (ACQCPR_16130): (GenBank) NAD-dependent DNA ligase LigA [K01972; EC 6.5.1.2]
